Protein lipoylation via exogenous pathway in [Clostridium] leptum DSM 753

Class: Protein modification. Proteins placed by automatic annotation (unreviewed entries).

Sub-pathway: protein N(6)-(lipoyl)lysine from lipoate
Step 1 of 2: lipoate--protein ligase (EC 6.3.1.20). Genes: CH238_10590 (A7VNR9)
  L-lysyl-[lipoyl-carrier protein] + (R)-lipoate + ATP = N(6)-[(R)-lipoyl]-L-lysyl-[lipoyl-carrier protein] + AMP + diphosphate + H(+) [RHEA:49288]
